Methanobrevibacter gottschalkii (mohammadrezazargar/cowmunity1.0): Nitrogen metabolism
Organism: Methanobrevibacter gottschalkii
4 reactions and 1 gene.
The model file names no subsystems; reactions are grouped by the subsystem or pathway that their identifiers have in BiGG, VMH, KEGG or MetaCyc, so a group may be only a fragment of its pathway.

- H2O + NAD + NH3 <=> NADH + 2 H+ + Hydroxylamine in the cytosol_0. ammonia:NAD+ oxidoreductase (EC 1.7.1.10, 1.7.99.1), encoded by fig|190974.3.peg.1160.
- 8 H+ + Nitrite + 6 Cytochrome c2+ => 2 H2O + NH3 + 6 Cytochrome c3+ in the cytosol_0. ammonia:ferricytochrome-c oxidoreductase (EC 1.7.2.2), no gene assigned.
- 8 H+ + Nitrite + 6 Reducedferredoxin => 2 H2O + NH3 + 6 Oxidizedferredoxin in the cytosol_0. Ammonia:ferredoxin oxidoreductase (EC 1.7.7.1), encoded by unknown gene.
- 16 ADP + 16 Phosphate + 2 NH3 + 6 H+ + 8 Oxidizedferredoxin + H2 => 16 H2O + 16 ATP + N2 + 8 Reducedferredoxin in the cytosol_0. reduced ferredoxin:dinitrogen oxidoreductase (ATP-hydrolysing) (EC 1.18.6.1), encoded by unknown gene.